A KEGG organism pathway
Organism: Microlunatus phosphovorus (Prokaryotes > Bacteria > Actinomycetota > Microlunatus)
The steps and any description are KEGG's general ones. This genome's genes are matched to them by orthology.

[Reaction sequence 1]
(1) Pyruvate => (S)-2-Acetolactate. (S)-2-Acetolactate + CO2 <=> 2 Pyruvate (R00226, EC 2.2.1.6). Catalysed by acetolactate synthase I/II/III large subunit: ilvB (MLP_18010), MLP_29190; acetolactate synthase I/III small subunit: ilvN (MLP_18020).
(2) (S)-2-Acetolactate <=> 3-Hydroxy-3-methyl-2-oxobutanoic acid (R05071, EC 1.1.1.86). Catalysed by ketol-acid reductoisomerase: ilvC (MLP_18030).
(3) 3-Hydroxy-3-methyl-2-oxobutanoic acid <=> (R)-2,3-Dihydroxy-3-methylbutanoate. (R)-2,3-Dihydroxy-3-methylbutanoate + NADP+ <=> 3-Hydroxy-3-methyl-2-oxobutanoic acid + NADPH + H+ (R04440, EC 1.1.1.86). Catalysed by ketol-acid reductoisomerase: ilvC.
  Alternative to steps 2-3: (S)-2-Acetolactate => (R)-2,3-Dihydroxy-3-methylbutanoate. (R)-2,3-Dihydroxy-3-methylbutanoate + NADP+ <=> (S)-2-Acetolactate + NADPH + H+ (R04439, EC 1.1.1.86). Catalysed by ketol-acid reductoisomerase: ilvC.
(4) (R)-2,3-Dihydroxy-3-methylbutanoate => 3-Methyl-2-oxobutanoic acid. (R)-2,3-Dihydroxy-3-methylbutanoate <=> 3-Methyl-2-oxobutanoic acid + H2O (R04441, EC 4.2.1.9). Catalysed by dihydroxy-acid dehydratase: ilvD (MLP_12280), ilvD (MLP_17920).
(5) 3-Methyl-2-oxobutanoic acid => L-Valine. L-Valine + 2-Oxoglutarate <=> 3-Methyl-2-oxobutanoic acid + L-Glutamate (R01214, EC 2.6.1.42). Catalysed by branched-chain amino acid aminotransferase: ilvE (MLP_18080), MLP_23400.
(6) New starting compound: 2-Oxobutanoate => (S)-2-Aceto-2-hydroxybutanoate. Pyruvate + 2-Oxobutanoate <=> (S)-2-Aceto-2-hydroxybutanoate + CO2 (R08648, EC 2.2.1.6). Catalysed by acetolactate synthase I/II/III large subunit: ilvB, MLP_29190; acetolactate synthase I/III small subunit: ilvN.
(7) (S)-2-Aceto-2-hydroxybutanoate <=> (R)-3-Hydroxy-3-methyl-2-oxopentanoate (R05069, EC 1.1.1.86). Catalysed by ketol-acid reductoisomerase: ilvC.
(8) (R)-3-Hydroxy-3-methyl-2-oxopentanoate <=> (R)-2,3-Dihydroxy-3-methylpentanoate. (R)-2,3-Dihydroxy-3-methylpentanoate + NADP+ <=> (R)-3-Hydroxy-3-methyl-2-oxopentanoate + NADPH + H+ (R05068, EC 1.1.1.86). Catalysed by ketol-acid reductoisomerase: ilvC.
(9) (R)-2,3-Dihydroxy-3-methylpentanoate => (S)-3-Methyl-2-oxopentanoic acid. (R)-2,3-Dihydroxy-3-methylpentanoate <=> (S)-3-Methyl-2-oxopentanoic acid + H2O (R05070, EC 4.2.1.9). Catalysed by dihydroxy-acid dehydratase: ilvD.
(10) (S)-3-Methyl-2-oxopentanoic acid => L-Isoleucine. L-Isoleucine + 2-Oxoglutarate <=> (S)-3-Methyl-2-oxopentanoic acid + L-Glutamate (R02199, EC 2.6.1.42). Catalysed by branched-chain amino acid aminotransferase: ilvE, MLP_23400.

[Reaction sequence 2]
(1) 3-Methyl-2-oxobutanoic acid + Acetyl-CoA => alpha-Isopropylmalate. alpha-Isopropylmalate + CoA <=> Acetyl-CoA + 3-Methyl-2-oxobutanoic acid + H2O (R01213, EC 2.3.3.13). Catalysed by 2-isopropylmalate synthase: MLP_18370, leuA (MLP_33980).
(2) alpha-Isopropylmalate <=> (2R,3S)-3-Isopropylmalate. alpha-Isopropylmalate <=> 2-Isopropylmaleate + H2O (R03968, EC 4.2.1.33). Catalysed by 3-isopropylmalate/(R)-2-methylmalate dehydratase large subunit: leuC (MLP_20840); 3-isopropylmalate/(R)-2-methylmalate dehydratase small subunit: leuD (MLP_20850). Then: (2R,3S)-3-Isopropylmalate <=> 2-Isopropylmaleate + H2O (R04001, EC 4.2.1.33). Catalysed by 3-isopropylmalate/(R)-2-methylmalate dehydratase large subunit: leuC; 3-isopropylmalate/(R)-2-methylmalate dehydratase small subunit: leuD.
(3) (2R,3S)-3-Isopropylmalate => 4-Methyl-2-oxopentanoate. (2R,3S)-3-Isopropylmalate + NAD+ <=> (2S)-2-Isopropyl-3-oxosuccinate + NADH + H+ (R04426, EC 1.1.1.85). Catalysed by 3-isopropylmalate dehydrogenase: leuB (MLP_18070). Then: 4-Methyl-2-oxopentanoate + CO2 <=> (2S)-2-Isopropyl-3-oxosuccinate (R01652). Non-enzymatic.

[Reaction sequence 3 (genes listed for only part of it)]
(1) Pyruvate => (R)-2-Methylmalate. Reaction R07399. No gene is listed for this step.
(2) (R)-2-Methylmalate => 2-Methylmaleate. (R)-2-Methylmalate <=> 2-Methylmaleate + H2O (R03896, EC 4.2.1.35). Catalysed by 3-isopropylmalate/(R)-2-methylmalate dehydratase large subunit: leuC; 3-isopropylmalate/(R)-2-methylmalate dehydratase small subunit: leuD.
(3) 2-Methylmaleate => D-erythro-3-Methylmalate. 2-Methylmaleate + H2O <=> D-erythro-3-Methylmalate (R03898, EC 4.2.1.35). Catalysed by 3-isopropylmalate/(R)-2-methylmalate dehydratase large subunit: leuC; 3-isopropylmalate/(R)-2-methylmalate dehydratase small subunit: leuD.
(4) D-erythro-3-Methylmalate => 2-Oxobutanoate. 2-Oxobutanoate + CO2 + NADH + H+ <=> D-erythro-3-Methylmalate + NAD+ (R00994, EC 1.1.1.85). Catalysed by 3-isopropylmalate dehydrogenase: leuB.

[Further reactions]
  L-Threonine => 2-Oxobutanoate. L-Threonine <=> 2-Oxobutanoate + Ammonia (R00996, EC 4.3.1.19). Catalysed by threonine dehydratase: ilvA (MLP_02390), MLP_07730, MLP_44670.
  L-Leucine <=> 4-Methyl-2-oxopentanoate. L-Leucine + 2-Oxoglutarate <=> 4-Methyl-2-oxopentanoate + L-Glutamate (R01090, EC 2.6.1.42). Catalysed by branched-chain amino acid aminotransferase: ilvE, MLP_23400.

Name of this pathway: Valine, leucine and isoleucine biosynthesis - Microlunatus phosphovorus
KEGG pathway mph00290
Class: Metabolism > Amino acid metabolism

[Modules complete in this genome]
  Valine/isoleucine biosynthesis, pyruvate => valine / 2-oxobutanoate => isoleucine (M00019)
  Isoleucine biosynthesis, threonine => 2-oxobutanoate => isoleucine (M00570)
  Leucine biosynthesis, 2-oxoisovalerate => 2-oxoisocaproate (M00432)
